Beta-alanine biosynthesis in Caenorhabditis nigoni

Class: Amino-acid biosynthesis. Proteins placed by automatic annotation (unreviewed entries).

Member: dihydropyrimidine dehydrogenase (NADP(+)) (EC 1.3.1.2). Genes: Cni-dpyd-1 (B9Z55_024319, A0A2G5STX8)
  5,6-dihydrouracil + NADP(+) = uracil + NADPH + H(+) [RHEA:18093]
